Citrate cycle (TCA cycle) - Arachnia rubra
KEGG pathway arub00020
Organism: Arachnia rubra (Prokaryotes > Bacteria > Actinomycetota > Arachnia)
The steps and any description are KEGG's general ones. This genome's genes are matched to them by orthology.
Class: Metabolism > Carbohydrate metabolism

The citrate cycle (TCA cycle, Krebs cycle) is an important aerobic pathway for the final steps of the oxidation of carbohydrates and fatty acids. The cycle starts with acetyl-CoA, the activated form of acetate, derived from glycolysis and pyruvate oxidation for carbohydrates and from beta oxidation of fatty acids. The two-carbon acetyl group in acetyl-CoA is transferred to the four-carbon compound of oxaloacetate to form the six-carbon compound of citrate. In a series of reactions two carbons in citrate are oxidized to CO2 and the reaction pathway supplies NADH for use in the oxidative phosphorylation and other metabolic processes. The pathway also supplies important precursor metabolites including 2-oxoglutarate. At the end of the cycle the remaining four-carbon part is transformed back to oxaloacetate. According to the genome sequence data, many organisms seem to lack genes for the full cycle, but contain genes for specific segments.

## Citrate cycle (TCA cycle, Krebs cycle) (module M00009, complete in this genome)
(1) Acetyl-CoA + Oxaloacetate <=> Citrate. Citrate + CoA <=> Acetyl-CoA + H2O + Oxaloacetate (R00351, EC 2.3.3.1). Catalysed by citrate synthase: J5A65_08195.
(2) Citrate <=> Isocitrate. Citrate <=> cis-Aconitate + H2O (R01325, EC 4.2.1.3). Catalysed by aconitate hydratase: acnA (J5A65_07725). Then: Isocitrate <=> cis-Aconitate + H2O (R01900, EC 4.2.1.3). Catalysed by aconitate hydratase: acnA. Alternatively: Citrate <=> Isocitrate (R01324, EC 4.2.1.3). Catalysed by aconitate hydratase: acnA.
(3) Isocitrate => 2-Oxoglutarate. Isocitrate + NADP+ <=> Oxalosuccinate + NADPH + H+ (R01899, EC 1.1.1.42). Catalysed by isocitrate dehydrogenase: J5A65_03280. Then: Oxalosuccinate <=> 2-Oxoglutarate + CO2 (R00268, EC 1.1.1.42). Catalysed by isocitrate dehydrogenase: J5A65_03280. Alternatively: Isocitrate + NADP+ <=> 2-Oxoglutarate + CO2 + NADPH + H+ (R00267, EC 1.1.1.42). Catalysed by isocitrate dehydrogenase: J5A65_03280.
(4) 2-Oxoglutarate + Enzyme N6-(lipoyl)lysine => [Dihydrolipoyllysine-residue succinyltransferase] S-succinyldihydrolipoyllysine. 2-Oxoglutarate + Thiamin diphosphate <=> 3-Carboxy-1-hydroxypropyl-ThPP + CO2 (R00621, EC 1.2.4.2). Catalysed by multifunctional 2-oxoglutarate metabolism enzyme: J5A65_08445. Then: 3-Carboxy-1-hydroxypropyl-ThPP + Enzyme N6-(lipoyl)lysine <=> [Dihydrolipoyllysine-residue succinyltransferase] S-succinyldihydrolipoyllysine + Thiamin diphosphate (R03316, EC 1.2.4.2). Catalysed by multifunctional 2-oxoglutarate metabolism enzyme: J5A65_08445. Alternatively: 2-Oxoglutarate + Enzyme N6-(lipoyl)lysine <=> [Dihydrolipoyllysine-residue succinyltransferase] S-succinyldihydrolipoyllysine + CO2 (R01700, EC 1.2.4.2). Catalysed by multifunctional 2-oxoglutarate metabolism enzyme: J5A65_08445.
(5) [Dihydrolipoyllysine-residue succinyltransferase] S-succinyldihydrolipoyllysine <=> Succinyl-CoA + Enzyme N6-(dihydrolipoyl)lysine. Succinyl-CoA + Enzyme N6-(dihydrolipoyl)lysine <=> CoA + [Dihydrolipoyllysine-residue succinyltransferase] S-succinyldihydrolipoyllysine (R02570, EC 2.3.1.61). Catalysed by multifunctional 2-oxoglutarate metabolism enzyme: J5A65_08445.
(6) Enzyme N6-(dihydrolipoyl)lysine <=> Enzyme N6-(lipoyl)lysine. Enzyme N6-(dihydrolipoyl)lysine + NAD+ <=> Enzyme N6-(lipoyl)lysine + NADH + H+ (R07618, EC 1.8.1.4). Catalysed by dihydrolipoyl dehydrogenase: J5A65_05390, lpdA (J5A65_07555), lpdA (J5A65_11715).
Alternative to steps 4-5: 2-Oxoglutarate <=> Succinyl-CoA. 2 Reduced ferredoxin + Succinyl-CoA + CO2 + 2 H+ <=> 2 Oxidized ferredoxin + 2-Oxoglutarate + CoA (R01197, EC 1.2.7.11, 1.2.7.3). Catalysed by 2-oxoglutarate/2-oxoacid ferredoxin oxidoreductase subunit alpha: J5A65_04080; 2-oxoglutarate/2-oxoacid ferredoxin oxidoreductase subunit beta: J5A65_04075.
(7) Succinyl-CoA <=> Succinate. Succinyl-CoA + Acetate <=> Acetyl-CoA + Succinate (R10343, EC 2.8.3.18). Catalysed by succinyl-CoA:acetate CoA-transferase: J5A65_03415.
(8) Succinate <=> Fumarate. Quinone + Succinate <=> Hydroquinone + Fumarate (R02164, EC 1.3.5.1). Catalysed by succinate dehydrogenase flavoprotein subunit: J5A65_08795; succinate dehydrogenase iron-sulfur subunit: J5A65_08790; succinate dehydrogenase cytochrome b subunit: J5A65_08800.
(9) Fumarate <=> (S)-Malate. (S)-Malate <=> Fumarate + H2O (R01082, EC 4.2.1.2). Catalysed by fumarate hydratase, class II: fumC (J5A65_09775).
(10) (S)-Malate <=> Oxaloacetate. (S)-Malate + NAD+ <=> Oxaloacetate + NADH + H+ (R00342, EC 1.1.1.37). Catalysed by malate dehydrogenase: J5A65_05380, J5A65_14240.

## Pyruvate oxidation, pyruvate => acetyl-CoA (module M00307, complete in this genome)
(1) Pyruvate + Thiamin diphosphate => 2-(alpha-Hydroxyethyl)thiamine diphosphate. Pyruvate + Thiamin diphosphate <=> 2-(alpha-Hydroxyethyl)thiamine diphosphate + CO2 (R00014, EC 1.2.4.1). Catalysed by pyruvate dehydrogenase E1 component: aceE (J5A65_08010).
(2) 2-(alpha-Hydroxyethyl)thiamine diphosphate + Enzyme N6-(lipoyl)lysine <=> [Dihydrolipoyllysine-residue acetyltransferase] S-acetyldihydrolipoyllysine + Thiamin diphosphate (R03270, EC 1.2.4.1). Catalysed by pyruvate dehydrogenase E1 component: aceE.
(3) [Dihydrolipoyllysine-residue acetyltransferase] S-acetyldihydrolipoyllysine <=> Acetyl-CoA + Enzyme N6-(dihydrolipoyl)lysine. Acetyl-CoA + Enzyme N6-(dihydrolipoyl)lysine <=> CoA + [Dihydrolipoyllysine-residue acetyltransferase] S-acetyldihydrolipoyllysine (R02569, EC 2.3.1.12). Catalysed by pyruvate dehydrogenase E2 component (dihydrolipoyllysine-residue acetyltransferase): sucB (J5A65_05385), J5A65_11720.
Alternative to steps 1-3: Pyruvate => Acetyl-CoA. Pyruvate + CoA + NAD+ <=> Acetyl-CoA + CO2 + NADH + H+ (R00209, EC 1.2.1.104). Catalysed by pyruvate dehydrogenase E1 component: aceE; dihydrolipoyl dehydrogenase: J5A65_05390, lpdA; pyruvate dehydrogenase E2 component (dihydrolipoyllysine-residue acetyltransferase): sucB, J5A65_11720. Alternatively: 2 Reduced ferredoxin + Acetyl-CoA + CO2 + 2 H+ <=> 2 Oxidized ferredoxin + Pyruvate + CoA (R01196, EC 1.2.7.11). Catalysed by 2-oxoglutarate/2-oxoacid ferredoxin oxidoreductase subunit alpha: J5A65_04080; 2-oxoglutarate/2-oxoacid ferredoxin oxidoreductase subunit beta: J5A65_04075.
(4) Enzyme N6-(dihydrolipoyl)lysine <=> Enzyme N6-(lipoyl)lysine. Reaction R07618 (J5A65_05390, lpdA), as in step 6 of module M00009.

## Further reactions
Oxaloacetate => Phosphoenolpyruvate. GTP + Oxaloacetate <=> GDP + Phosphoenolpyruvate + CO2 (R00431, EC 4.1.1.32). Catalysed by phosphoenolpyruvate carboxykinase (GTP): J5A65_10550.
Oxaloacetate => Phosphoenolpyruvate. ITP + Oxaloacetate <=> IDP + Phosphoenolpyruvate + CO2 (R00726, EC 4.1.1.32). Catalysed by phosphoenolpyruvate carboxykinase (GTP): J5A65_10550.
Pyruvate => Oxaloacetate. ATP + Pyruvate + HCO3- <=> ADP + Orthophosphate + Oxaloacetate (R00344, EC 6.4.1.1). Catalysed by pyruvate carboxylase: J5A65_11170.

## Compounds on the reference map, across all species
Pyruvate; Acetyl-CoA; 2-Oxoglutarate; Oxaloacetate; Succinate; Thiamin diphosphate; Phosphoenolpyruvate; Succinyl-CoA; Fumarate; (S)-Malate; Citrate; Isocitrate; cis-Aconitate; 2-(alpha-Hydroxyethyl)thiamine diphosphate; Oxalosuccinate; 3-Carboxy-1-hydroxypropyl-ThPP; Enzyme N6-(lipoyl)lysine; Enzyme N6-(dihydrolipoyl)lysine; [Dihydrolipoyllysine-residue succinyltransferase] S-succinyldihydrolipoyllysine; [Dihydrolipoyllysine-residue acetyltransferase] S-acetyldihydrolipoyllysine

## Modules complete in this genome
Citrate cycle, first carbon oxidation, oxaloacetate => 2-oxoglutarate (M00010)
Citrate cycle, second carbon oxidation, 2-oxoglutarate => oxaloacetate (M00011)
Citrate cycle (TCA cycle, Krebs cycle) (M00009)
Pyruvate oxidation, pyruvate => acetyl-CoA (M00307)

## Related pathways
Glycolysis / Gluconeogenesis; Ascorbate and aldarate metabolism; Fatty acid biosynthesis; Fatty acid degradation; Oxidative phosphorylation; Arginine biosynthesis; Alanine, aspartate and glutamate metabolism; Valine, leucine and isoleucine degradation; Tyrosine metabolism; D-Amino acid metabolism; Glyoxylate and dicarboxylate metabolism
